Pathway: Photosynthesis - Prochlorococcus marinus MIT 9303
KEGG pathway pmf00195
Organism: Prochlorococcus marinus MIT 9303 (Prokaryotes > Bacteria > Cyanobacteriota > Prochlorococcus)
Genes are placed on KEGG's reference pathway by orthology. The organism may not use every step.
Class: Metabolism > Energy metabolism

Reactions:
- Plastoquinol + Oxidized plastocyanin => Plastoquinone + Reduced plastocyanin. Plastoquinol + 2 Oxidized plastocyanin + 2 H+ <=> Plastoquinone + 2 Reduced plastocyanin + 4 H+ (R03817, EC 7.1.1.6). Catalysed by cytochrome b6-f complex iron-sulfur subunit: petC (P9303_06651).
- Plastoquinone + H2O => Plastoquinol + Oxygen. 2 H2O + 2 Plastoquinone + 4 hn <=> Oxygen + 2 Plastoquinol (R09503, EC 1.10.3.9). Catalysed by photosystem II P680 reaction center D1 protein: psbA (P9303_04091), P9303_18681; photosystem II P680 reaction center D2 protein: psbD (P9303_08431).
- Reduced plastocyanin + Oxidized ferredoxin => Oxidized plastocyanin + Reduced ferredoxin. Reduced plastocyanin + Oxidized ferredoxin + hn <=> Oxidized plastocyanin + Reduced ferredoxin (R09542, EC 1.97.1.12). Catalysed by photosystem I P700 chlorophyll a apoprotein A1: psaA (P9303_23481); photosystem I P700 chlorophyll a apoprotein A2: psaB (P9303_23471); photosystem I iron-sulfur center: psaC (P9303_26051).

Other genes on the map:
- psbB (P9303_22121): Photosystem II PsbB protein (CP47) [K02704]
- psbC (P9303_08421): Photosystem II PsbC protein (CP43) [K02705]
- psbE (P9303_25291): Cytochrome b559 alpha-subunit [K02707]
- psbF (P9303_25301): Cytochrome b559 beta-subunit [K02708]
- psbH (P9303_24621): Photosystem II PsbH protein [K02709]
- psbI (P9303_24651): photosystem II reaction center I protein (PsbI) [K02710]
- psbJ (P9303_25321): photosytem II PsbJ protein [K02711]
- psbK (P9303_24911): Photosystem II protein PsbK [K02712]
- psbL (P9303_25311): photosystem II PsbL protein [K02713]
- P9303_22101: possible Photosystem II reaction center M protein (PsbM) [K02714]
- psbO (P9303_23851): Photosystem II manganese-stabilizing protein [K02716]
- psbP (P9303_09721): photosystem II oxygen evolving complex protein PsbP [K02717]
- psbT (P9303_22131): Photosystem II PsbT protein [K02718]
- psbU (P9303_02191): putative Photosystem II PsbU protein [K02719]
- psbV (P9303_05311): Cytochrome c-550 [K02720]
- P9303_03201: photosystem II PsbX protein [K02722]
- P9303_10031: possible Photosystem II reaction center Y protein (PsbY) [K02723]
- P9303_00891: possible Photosystem II reaction center Z protein (PsbZ) [K02724]
- psb27 (P9303_07431): possible Photosystem II reaction center Psb27 protein [K08902]
- psb28 (P9303_16381): possible Photosystem II reaction center Psb28 protein [K08903]
- psaD (P9303_22711): Photosystem I protein PsaD [K02692]
- psaE (P9303_21751): Photosystem I PsaE protein (subunit IV) [K02693]
- psaF (P9303_06701): Photosystem I PsaF protein (subunit III) [K02694]
- psaI (P9303_23451): photosystem I subunit VIII (PsaI) [K02696]
- psaJ (P9303_06691): Photosystem I PsaJ protein (subunit IX) [K02697]
- psaK (P9303_15351): Photosystem I PsaK protein (subunit X) [K02698]
- psaL (P9303_23461): Photosystem I PsaL protein (subunit XI) [K02699]
- petA (P9303_06641): Cytochrome f [K02634]
- petB (P9303_21851): Cytochrome b6 [K02635]
- petD (P9303_21841): PetD protein (subunit IV of the Cytochrome b6f complex) [K02637]
- P9303_08501: cytochrome b6-F complex subunit VII [K02643]
- petN (P9303_15511): PetN protein [K03689]
- petE (P9303_18341): plastocyanin [K02638]
- P9303_05261: ferredoxin [K02639]
- P9303_29191: ferredoxin, PetF like protein [K02639]
- petH (P9303_09411): ferredoxin-NADP oxidoreductase (FNR) [K02641; EC 1.18.1.2]
- petJ (P9303_17581): Cytochrome c, class IC:Cytochrome c, class I [K08906]
- P9303_18191: Cytochrome c, class IC:Cytochrome c, class I [K08906]
- atpC (P9303_05011): ATP synthase, Epsilon subunit [K02114]
- atpD (P9303_05021): ATP synthase F1, beta subunit [K02112; EC 7.1.2.2, 7.2.2.1]
- P9303_04841: ATP synthase gamma subunit [K02115]
- atpA (P9303_04831): ATP synthase F1, alpha subunit [K02111; EC 7.1.2.2, 7.2.2.1]
- atpH (P9303_04821): ATP synthase, delta (OSCP) subunit [K02113]
- P9303_04801: ATP synthase B/B' CF(0) [K02109]
- P9303_04811: ATP synthase B/B' CF(0) [K02109]
- P9303_11741: conserved hypothetical protein [K02109]
- P9303_04791: F0F1-type ATP synthase, subunit c/Archaeal/vacuolar-type H+-ATPase, subunit K [K02110]
- atpB (P9303_04781): ATP synthase A subunit [K02108]

Modules complete in this genome:
- F-type ATPase, prokaryotes and chloroplasts (M00157)
- Photosystem II (M00161)
- Photosystem I (M00163)
